Organism: Cardamine hirsuta
Source: MapMan bin assignment (PLAZA 5.0)

Genes assigned to this bin (1):
- CARHR191520

MapMan bin: Cell cycle organisation > DNA replication > elongation > DNA-tracking platform > PCNA sliding clamp loader complex > component RFC1
Identifier: 13.2.3.4.2.1
Parent bin: Cell cycle organisation > DNA replication > elongation > DNA-tracking platform > PCNA sliding clamp loader complex
